# Zfp397
Organism: Rattus norvegicus (translated from human by orthology)
Identifier: M0R6E4

Regulation collected from pathway and interaction resources:
1. A6J4J4 acts on Zfp397 [SPIKE; PMID 17525332]
2. Signalling regulators without a cited paper, each activates Zfp397: A6JS67, Btk, Cdk5, Fgfr2 [Wang]
3. A0A0G2JSI8 regulates transcription of Zfp397 [HTRIdb; PMID 20610535]
4. Binding partners, no direction known: A0A8I5ZPP3 [HINT, HuRI, IntAct, Lit-BM-17; PMID 31403225, 33961781, 20211142, 31515488, 26186194]; A6KIA5 [HINT, HuRI, IntAct, Lit-BM-17; PMID 33961781, 20211142, 32296183, 26186194]